A KEGG organism pathway
Organism: Rhizobium bangladeshense (Prokaryotes > Bacteria > Alphaproteobacteria > Rhizobium)
Genes are placed on KEGG's reference pathway by orthology. The organism may not use every step.

[Reaction sequence 1]
1. L-Serine <=> O-Acetyl-L-serine. L-Serine + Acetyl-CoA <=> O-Acetyl-L-serine + CoA (R00586, EC 2.3.1.30). Catalysed by serine O-acetyltransferase: cysE (J2J98_09855), cysE (J2J98_18450).
2. O-Acetyl-L-serine + Hydrogen sulfide => L-Cysteine. O-Acetyl-L-serine + Hydrogen sulfide <=> L-Cysteine + Acetate (R00897, EC 2.5.1.47). Catalysed by cysteine synthase: cysK (J2J98_01600), J2J98_09030.

[Reaction sequence 2 (genes listed for only part of it)]
1. L-Aspartate => 4-Phospho-L-aspartate. ATP + L-Aspartate <=> ADP + 4-Phospho-L-aspartate (R00480, EC 2.7.2.4). Catalysed by aspartate kinase: J2J98_19095, J2J98_27710.
2. 4-Phospho-L-aspartate => L-Aspartate 4-semialdehyde. L-Aspartate 4-semialdehyde + Orthophosphate + NADP+ <=> 4-Phospho-L-aspartate + NADPH + H+ (R02291, EC 1.2.1.11). Catalysed by aspartate-semialdehyde dehydrogenase: J2J98_20830, J2J98_26070.
3. L-Aspartate 4-semialdehyde <=> L-Homoserine. L-Homoserine + NAD+ <=> L-Aspartate 4-semialdehyde + NADH + H+ (R01773, EC 1.1.1.3). Catalysed by homoserine dehydrogenase: J2J98_09510. Alternatively: L-Homoserine + NADP+ <=> L-Aspartate 4-semialdehyde + NADPH + H+ (R01775, EC 1.1.1.3). Catalysed by homoserine dehydrogenase: J2J98_09510.
4. L-Homoserine <=> O-Succinyl-L-homoserine. Succinyl-CoA + L-Homoserine <=> CoA + O-Succinyl-L-homoserine (R01777, EC 2.3.1.46). Catalysed by homoserine O-succinyltransferase/O-acetyltransferase: J2J98_20515.
5. O-Succinyl-L-homoserine => L-Cystathionine. Reaction R03260. No gene is listed for this step.
6. From the product of step 3: L-Homoserine => O-Phospho-L-homoserine. Reaction R01771. No gene is listed for this step.
7. O-Phospho-L-homoserine => L-Cystathionine. Reaction R13363. No gene is listed for this step.
8. L-Cystathionine => L-Homocysteine. L-Cystathionine + H2O <=> L-Homocysteine + Ammonia + Pyruvate (R01286, EC 4.4.1.13). Catalysed by cysteine-S-conjugate beta-lyase: J2J98_09835.
9. L-Homocysteine => L-Methionine. 5-Methyltetrahydrofolate + L-Homocysteine <=> Tetrahydrofolate + L-Methionine (R00946, EC 2.1.1.13). Catalysed by 5-methyltetrahydrofolate--homocysteine methyltransferase: metH (J2J98_14655).

[Reaction sequence 3 (genes listed for only part of it)]
1. L-Methionine => S-Adenosyl-L-methionine. Orthophosphate + Diphosphate + S-Adenosyl-L-methionine <=> ATP + L-Methionine + H2O (R00177, EC 2.5.1.6). Catalysed by S-adenosylmethionine synthetase: J2J98_01825.
2. S-Adenosyl-L-methionine => S-Adenosyl-L-homocysteine. Reaction R04858. No gene is listed for this step.
3. S-Adenosyl-L-homocysteine => L-Homocysteine. S-Adenosyl-L-homocysteine + H2O <=> Adenosine + L-Homocysteine (R00192, EC 3.13.2.1). Catalysed by adenosylhomocysteinase: J2J98_00155, J2J98_03950.
4. L-Serine + L-Homocysteine => L-Cystathionine. Reaction R01290. No gene is listed for this step.

[Further reactions]
5'-Methylthioadenosine => 5-Methylthio-D-ribose. 5'-Methylthioadenosine + H2O <=> Adenine + 5-Methylthio-D-ribose (R01401, EC 3.2.2.9). Catalysed by adenosylhomocysteine nucleosidase: J2J98_01470.
5'-Methylthioadenosine => S-Methyl-5-thio-D-ribose 1-phosphate. 5'-Methylthioadenosine + Orthophosphate <=> Adenine + S-Methyl-5-thio-D-ribose 1-phosphate (R01402, EC 2.4.2.28). Catalysed by purine-nucleoside/S-methyl-5'-thioadenosine phosphorylase / adenosine deaminase: pgeF (J2J98_15230).
4-Methylthio-2-oxobutanoic acid => L-Methionine. 4-Methylthio-2-oxobutanoic acid + L-Glutamate <=> L-Methionine + 2-Oxoglutarate (R07396, EC 2.6.1.57). Catalysed by aromatic-amino-acid transaminase: J2J98_23540.
S-Adenosyl-L-homocysteine => S-Ribosyl-L-homocysteine. S-Adenosyl-L-homocysteine + H2O <=> S-Ribosyl-L-homocysteine + Adenine (R00194, EC 3.2.2.9). Catalysed by adenosylhomocysteine nucleosidase: J2J98_01470.
L-Methionine => Methanethiol. L-Methionine + H2O <=> Methanethiol + Ammonia + 2-Oxobutanoate (R00654, EC 4.4.1.11). Catalysed by methionine-gamma-lyase: J2J98_22145.
Methanethiol => L-Methionine. O-Acetyl-L-homoserine + Methanethiol <=> L-Methionine + Acetate (R00651, EC 2.5.1.49). Catalysed by O-acetylhomoserine (thiol)-lyase: J2J98_07840, J2J98_27370.
S-Adenosyl-L-methionine => N-Acyl-L-homoserine lactone + 5'-Methylthioadenosine. Acyl-[acyl-carrier protein] + S-Adenosyl-L-methionine <=> Acyl-carrier protein + 5'-Methylthioadenosine + N-Acyl-L-homoserine lactone (R08940, EC 2.3.1.184). Catalysed by acyl homoserine lactone synthase: J2J98_14740; acyl homoserine lactone synthase: J2J98_22825; acyl homoserine lactone synthase: J2J98_27230.
L-Homoserine => O-Acetyl-L-homoserine. Acetyl-CoA + L-Homoserine <=> CoA + O-Acetyl-L-homoserine (R01776, EC 2.3.1.31). Catalysed by homoserine O-succinyltransferase/O-acetyltransferase: J2J98_20515.
O-Acetyl-L-homoserine => L-Homocysteine. O-Acetyl-L-homoserine + Hydrogen sulfide <=> L-Homocysteine + Acetate (R01287, EC 2.5.1.49). Catalysed by O-acetylhomoserine (thiol)-lyase: J2J98_07840, J2J98_27370.
O-Acetyl-L-homoserine => L-Homocysteine. O-Acetyl-L-homoserine + Thiosulfate + Thioredoxin + H+ <=> L-Homocysteine + Sulfite + Thioredoxin disulfide + Acetate (R02026). Catalysed by O-acetylhomoserine (thiol)-lyase: J2J98_07840, J2J98_27370.
2-Oxobutanoate <=> (S)-2-Aminobutanoate. (S)-2-Aminobutanoate + 2-Oxoglutarate <=> 2-Oxobutanoate + L-Glutamate (R10991, EC 2.6.1.42). Catalysed by branched-chain amino acid aminotransferase: J2J98_05980, J2J98_15180.
(S)-2-Aminobutanoate => gamma-L-Glutamyl-L-2-aminobutyrate. ATP + L-Glutamate + (S)-2-Aminobutanoate <=> ADP + Orthophosphate + gamma-L-Glutamyl-L-2-aminobutyrate (R10993, EC 6.3.2.2). Catalysed by glutamate---cysteine ligase: J2J98_03925.
O-Succinyl-L-homoserine => L-Homocysteine. O-Succinyl-L-homoserine + Hydrogen sulfide <=> L-Homocysteine + Succinate (R01288, EC 2.5.1.-). Catalysed by O-succinylhomoserine sulfhydrylase: J2J98_02535.
L-Cysteine <=> Pyruvate. L-Cysteine + H2O <=> Hydrogen sulfide + Pyruvate + Ammonia (R00782, EC 4.4.1.13). Catalysed by cysteine-S-conjugate beta-lyase: J2J98_09835.
3-Sulfino-L-alanine => 3-Sulfinylpyruvate. 3-Sulfino-L-alanine + 2-Oxoglutarate <=> 3-Sulfinylpyruvate + L-Glutamate (R02619, EC 2.6.1.1). Catalysed by aspartate aminotransferase: J2J98_15110, J2J98_26630.
Mercaptopyruvate => Pyruvate. Mercaptopyruvate + Thioredoxin <=> Hydrogen sulfide + Pyruvate + Thioredoxin disulfide (R03105, EC 2.8.1.2). Catalysed by thiosulfate/3-mercaptopyruvate sulfurtransferase: sseA (J2J98_09020).
L-Cysteine <=> Mercaptopyruvate. L-Cysteine + 2-Oxoglutarate <=> Mercaptopyruvate + Glutamate (R00896, EC 2.6.1.1). Catalysed by aspartate aminotransferase: J2J98_15110, J2J98_26630.
L-Cysteate <=> 3-Sulfopyruvate. L-Cysteate + 2-Oxoglutarate <=> 3-Sulfopyruvate + L-Glutamate (R02433, EC 2.6.1.1). Catalysed by aspartate aminotransferase: J2J98_15110, J2J98_26630.
L-Cystine => Thiocysteine. L-Cystine + H2O <=> Pyruvate + Ammonia + Thiocysteine (R02408, EC 4.4.1.13). Catalysed by cysteine-S-conjugate beta-lyase: J2J98_09835.
L-Serine => Dehydroalanine. L-Serine <=> Dehydroalanine + H2O (R00590, EC 4.3.1.17). Catalysed by L-serine dehydratase: J2J98_11115; L-serine/L-threonine ammonia-lyase: J2J98_20805.
O-Phospho-L-serine <=> 3-Phosphonooxypyruvate. O-Phospho-L-serine + 2-Oxoglutarate <=> 3-Phosphonooxypyruvate + L-Glutamate (R04173, EC 2.6.1.52). Catalysed by phosphoserine aminotransferase: J2J98_17520.
3-Phosphonooxypyruvate <=> 3-Phospho-D-glycerate. 3-Phospho-D-glycerate + NAD+ <=> 3-Phosphonooxypyruvate + NADH + H+ (R01513, EC 1.1.1.95). Catalysed by D-3-phosphoglycerate dehydrogenase / 2-oxoglutarate reductase: J2J98_17515, J2J98_23085.
O-Phospho-L-serine => L-Cysteine. O-Phospho-L-serine + Hydrogen sulfide <=> L-Cysteine + Orthophosphate (R07274, EC 2.5.1.47). Catalysed by cysteine synthase: cysK, J2J98_09030.
(2R)-3-Sulfolactate <=> 3-Sulfopyruvate. (2R)-3-Sulfolactate + NAD+ <=> 3-Sulfopyruvate + NADH + H+ (R07136, EC 1.1.1.37). Catalysed by malate dehydrogenase: mdh (J2J98_19810).

[Compounds on the reference map, across all species]
S-Adenosyl-L-methionine; S-Adenosyl-L-homocysteine; Pyruvate; L-Alanine; L-Aspartate; Glutathione; Sulfate; L-Serine; L-Methionine; Sulfite; L-Cysteine; 2-Oxobutanoate; L-Homocysteine; 5'-Methylthioadenosine; 3-Phospho-D-glycerate; L-Homoserine; Hydrogen sulfide; Methanethiol; L-Aspartate 4-semialdehyde; L-Cystine; L-Cysteate; 3-Sulfino-L-alanine; D-Cysteine; Mercaptopyruvate; O-Acetyl-L-serine; O-Phospho-L-serine; O-Acetyl-L-homoserine; O-Phospho-L-homoserine; O-Succinyl-L-homoserine; S-Adenosylmethioninamine; 4-Methylthio-2-oxobutanoic acid; 1-Aminocyclopropane-1-carboxylate; L-Homocystine; Thiocysteine; Dehydroalanine; L-Cystathionine; (S)-2-Aminobutanoate; L-Methionine S-oxide; 4-Phospho-L-aspartate; 5-Methylthio-D-ribose; N-Formylmethionine; 3-Phosphonooxypyruvate; S-Inosyl-L-homocysteine; S-Ribosyl-L-homocysteine; S-Methyl-5-thio-D-ribose 1-phosphate; S-Methyl-5-thio-D-ribulose 1-phosphate; Nicotianamine; Aminoacyl-L-methionine; S-Glutathionyl-L-cysteine; 3-Sulfinylpyruvate; 3-Sulfopyruvate; 3-Mercaptolactate; S-Sulfo-L-cysteine; Ethylene; 3-(Methylthio)propanoate; Sulfur dioxide; 1-Deoxy-D-xylulose 5-phosphate; HSO3-; (S)-3-Sulfolactate; (2R)-3-Sulfolactate; 1,2-Dihydroxy-5-(methylthio)pent-1-en-3-one; 2,3-Diketo-5-methylthiopentyl-1-phosphate; 2-Hydroxy-3-keto-5-methylthiopentenyl-1-phosphate; N-Acyl-L-homoserine lactone; 5'-S-Methyl-5'-thioinosine; gamma-L-Glutamyl-L-2-aminobutyrate; Ophthalmate; S-Methyl-1-thio-D-xylulose 5-phosphate

The pathway described above: Cysteine and methionine metabolism - Rhizobium bangladeshense
KEGG pathway rban00270
Class: Metabolism > Amino acid metabolism

Cysteine and methionine are sulfur-containing amino acids. Cysteine is synthesized from serine through different pathways in different organism groups. In bacteria and plants, cysteine is converted from serine (via acetylserine) by transfer of hydrogen sulfide. In animals, methionine-derived homocysteine is used as sulfur source and its condensation product with serine (cystathionine) is converted to cysteine. Cysteine is metabolized to pyruvate in multiple routes. Methionine is an essential amino acid, which animals cannot synthesize. In bacteria and plants, methionine is synthesized from aspartate. S-Adenosylmethionine (SAM), synthesized from methionine and ATP, is a methyl group donor in many important transfer reactions including DNA methylation for regulation of gene expression. SAM may also be used to regenerate methionine in the methionine salvage pathway.

[Modules complete in this genome]
Cysteine biosynthesis, serine => cysteine (M00021)

[Related pathways]
Glycolysis / Gluconeogenesis; Alanine, aspartate and glutamate metabolism; Glycine, serine and threonine metabolism; Valine, leucine and isoleucine biosynthesis; Taurine and hypotaurine metabolism; Glutathione metabolism; Pyruvate metabolism; Propanoate metabolism; Pantothenate and CoA biosynthesis; Terpenoid backbone biosynthesis; Sulfur metabolism
